EMBL GEMs Gilvimarinus agarilyticus JEA5: Membrane Lipid Metabolism
Organism: Gilvimarinus agarilyticus JEA5
54 reactions and 22 genes.
The model file names no subsystems; reactions are grouped by the subsystem or pathway that their identifiers have in BiGG, VMH, KEGG or MetaCyc, so a group may be only a fragment of its pathway.

- Butanoyl-CoA + Flavin adenine dinucleotide oxidized ⇌ Crotonoyl-CoA + Flavin adenine dinucleotide reduced in the cytosol. Acyl-CoA dehydrogenase (butanoyl-CoA) (EC 1.3.99.3), encoded by WP_041522056.1.
- (S)-3-Hydroxybutanoyl-CoA ⇌ Crotonoyl-CoA + H2O in the cytosol. 3-hydroxyacyl-CoA dehydratase (3-hydroxybutanoyl-CoA) (EC 4.2.1.55), encoded by WP_041522293.1 or WP_041522703.1 or WP_041523182.1 or WP_084591502.1.
- Flavin adenine dinucleotide oxidized + Hexanoyl-CoA (n-C6:0CoA) ⇌ Flavin adenine dinucleotide reduced + Trans-Hex-2-enoyl-CoA in the cytosol. Acyl-CoA dehydrogenase (hexanoyl-CoA) (EC 1.3.99.3), encoded by WP_041522056.1.
- (S)-3-Hydroxyhexanoyl-CoA ⇌ H2O + Trans-Hex-2-enoyl-CoA in the cytosol. 3-hydroxyacyl-CoA dehydratase (3-hydroxyhexanoyl-CoA) (EC 4.2.1.74), encoded by WP_041522293.1 or WP_041522703.1 or WP_041523182.1 or WP_084591502.1.
- Flavin adenine dinucleotide oxidized + Octanoyl-CoA (n-C8:0CoA) ⇌ Flavin adenine dinucleotide reduced + Trans-Oct-2-enoyl-CoA in the cytosol. Acyl-CoA dehydrogenase (octanoyl-CoA) (EC 1.3.99.3), encoded by WP_041522056.1.
- (S)-3-Hydroxyoctanoyl-CoA ⇌ H2O + Trans-Oct-2-enoyl-CoA in the cytosol. 3-hydroxyacyl-CoA dehydratase (3-hydroxyoctanoyl-CoA) (EC 4.2.1.74), encoded by WP_041522293.1 or WP_041522703.1 or WP_041523182.1 or WP_084591502.1.
- Dodecanoyl-CoA (n-C12:0CoA) + Flavin adenine dinucleotide oxidized → Trans-Dodec-2-enoyl-CoA + Flavin adenine dinucleotide reduced in the cytosol. Acyl-CoA dehydrogenase (dodecanoyl-CoA) (EC 1.3.99.3), encoded by WP_041522056.1.
- (S)-3-Hydroxydodecanoyl-CoA ⇌ Trans-Dodec-2-enoyl-CoA + H2O in the cytosol. 3-hydroxyacyl-CoA dehydratase (3-hydroxydodecanoyl-CoA) (EC 4.2.1.74), encoded by WP_041522293.1 or WP_041522703.1 or WP_041523182.1 or WP_084591502.1.
- Flavin adenine dinucleotide oxidized + Tetradecanoyl-CoA (n-C14:0CoA) ⇌ Flavin adenine dinucleotide reduced + Trans-Tetradec-2-enoyl-CoA in the cytosol. Acyl-CoA dehydrogenase (tetradecanoyl-CoA) (EC 1.3.99.3), encoded by WP_041522056.1.
- Tetradecenoyl-CoA (n-C14:1CoA) ⇌ Trans-Tetradec-2-enoyl-CoA in the cytosol. 3-cis-2-trans-enoyl-CoA isomerase (EC 5.3.3.8), encoded by WP_041521895.1 or WP_041522703.1 or WP_041523182.1 or WP_084591502.1.
- (S)-3-Hydroxytetradecanoyl-CoA ⇌ H2O + Trans-Tetradec-2-enoyl-CoA in the cytosol. 3-hydroxyacyl-CoA dehydratase (3-hydroxytetradecanoyl-CoA) (EC 4.2.1.74), encoded by WP_041522293.1 or WP_041522703.1 or WP_041523182.1 or WP_084591502.1.
- Flavin adenine dinucleotide oxidized + Stearoyl-CoA (n-C18:0CoA) ⇌ Flavin adenine dinucleotide reduced + Trans-Octadec-2-enoyl-CoA in the cytosol. Acyl-CoA dehydrogenase (octadecanoyl-CoA), encoded by WP_041522056.1.
- Octadecenoyl-CoA (n-C18:1CoA) ⇌ Trans-Octadec-2-enoyl-CoA in the cytosol. 3-cis-2-trans-enoyl-CoA isomerase (EC 5.3.3.8), encoded by WP_041521895.1 or WP_041522703.1 or WP_041523182.1 or WP_084591502.1.
- (S)-3-Hydroxyoctadecanoyl-CoA ⇌ H2O + Trans-Octadec-2-enoyl-CoA in the cytosol. 3-hydroxyacyl-CoA dehydratase (3-hydroxyoctadecanoyl-CoA) (EC 4.2.1.134), encoded by WP_041522293.1 or WP_041522703.1 or WP_041523182.1 or WP_084591502.1.
- Hexadecenoyl-CoA (n-C16:1CoA) ⇌ Trans-Hexadec-2-enoyl-CoA in the cytosol. 3-cis-2-trans-enoyl-CoA isomerase (EC 5.3.3.8), encoded by WP_041521895.1 or WP_041522703.1 or WP_041523182.1 or WP_084591502.1.
- Flavin adenine dinucleotide oxidized + Palmitoyl-CoA (n-C16:0CoA) ⇌ Flavin adenine dinucleotide reduced + Trans-Hexadec-2-enoyl-CoA in the cytosol. Acyl-CoA dehydrogenase (hexadecanoyl-CoA) (EC 1.3.99.3), encoded by WP_041522056.1.
- (S)-3-Hydroxyhexadecanoyl-CoA ⇌ H2O + Trans-Hexadec-2-enoyl-CoA in the cytosol. 3-hydroxyacyl-CoA dehydratase (3-hydroxyhexadecanoyl-CoA) (EC 4.2.1.74), encoded by WP_041522293.1 or WP_041522703.1 or WP_041523182.1 or WP_084591502.1.
- 2 Acetyl-CoA ⇌ Acetoacetyl-CoA + Coenzyme A in the cytosol. Acetyl-CoA C-acetyltransferase (EC 2.3.1.9), encoded by WP_052480897.1 or WP_052481379.1.
- Acetoacetyl-CoA + H+ + Nicotinamide adenine dinucleotide - reduced ⇌ (S)-3-Hydroxybutanoyl-CoA + Nicotinamide adenine dinucleotide in the cytosol. 3-hydroxyacyl-CoA dehydrogenase (acetoacetyl-CoA) (EC 1.1.1.35), encoded by WP_041522293.1 or WP_041523182.1.
- (S)-3-Hydroxybutanoyl-CoA + Nicotinamide adenine dinucleotide → Acetoacetyl-CoA + H+ + Nicotinamide adenine dinucleotide - reduced in the cytosol. 3-hydroxyacyl-CoA dehydrogenase (acetoacetyl-CoA) (EC 1.1.1.35), encoded by WP_041521895.1 or WP_041522293.1 or WP_041523182.1.
- Acetoacetyl-CoA + Coenzyme A → 2 Acetyl-CoA in the cytosol. 3-ketoacyl-CoA thiolase (EC 2.3.1.9), encoded by WP_052481379.1.
- Acetyl-CoA + Butanoyl-CoA ⇌ 3-Oxohexanoyl-CoA + Coenzyme A in the cytosol. Acetyl-CoA C-acyltransferase (butanoyl-CoA) (r) (EC 2.3.1.9), encoded by WP_052480897.1 or WP_052481379.1.
- 3-Oxohexanoyl-CoA + H+ + Nicotinamide adenine dinucleotide - reduced ⇌ (S)-3-Hydroxyhexanoyl-CoA + Nicotinamide adenine dinucleotide in the cytosol. 3-hydroxyacyl-CoA dehydrogenase (3-oxohexanoyl-CoA) (EC 1.1.1.35), encoded by WP_041522293.1 or WP_041523182.1.
- (S)-3-Hydroxyhexanoyl-CoA + Nicotinamide adenine dinucleotide → 3-Oxohexanoyl-CoA + H+ + Nicotinamide adenine dinucleotide - reduced in the cytosol. 3-hydroxyacyl-CoA dehydrogenase (3-oxohexanoyl-CoA) (EC 1.1.1.35), encoded by WP_041521895.1 or WP_041522293.1 or WP_041523182.1.
- Acetyl-CoA + Hexanoyl-CoA (n-C6:0CoA) ⇌ 3-Oxooctanoyl-CoA + Coenzyme A in the cytosol. Acetyl-CoA C-acyltransferase (hexanoyl-CoA) (r) (EC 2.3.1.9), encoded by WP_052481379.1.
- 3-Oxooctanoyl-CoA + H+ + Nicotinamide adenine dinucleotide - reduced ⇌ (S)-3-Hydroxyoctanoyl-CoA + Nicotinamide adenine dinucleotide in the cytosol. 3-hydroxyacyl-CoA dehydrogenase (3-oxooctanoyl-CoA) (EC 1.1.1.35), encoded by WP_041522293.1 or WP_041523182.1.
- (S)-3-Hydroxyoctanoyl-CoA + Nicotinamide adenine dinucleotide → 3-Oxooctanoyl-CoA + H+ + Nicotinamide adenine dinucleotide - reduced in the cytosol. 3-hydroxyacyl-CoA dehydrogenase (3-oxooctanoyl-CoA) (EC 1.1.1.35), encoded by WP_041521895.1 or WP_041522293.1 or WP_041523182.1.
- Acetyl-CoA + Octanoyl-CoA (n-C8:0CoA) ⇌ 3-Oxodecanoyl-CoA + Coenzyme A in the cytosol. Acetyl-CoA C-acyltransferase (octanoyl-CoA) (r) (EC 2.3.1.9), encoded by WP_052481379.1.
- 3-Oxodecanoyl-CoA + H+ + Nicotinamide adenine dinucleotide - reduced ⇌ (S)-3-Hydroxydecanoyl-CoA + Nicotinamide adenine dinucleotide in the cytosol. 3-hydroxyacyl-CoA dehydrogenase (3-oxodecanoyl-CoA) (EC 1.1.1.35), encoded by WP_041522293.1 or WP_041523182.1.
- (S)-3-Hydroxydecanoyl-CoA ⇌ Trans-Dec-2-enoyl-CoA + H2O in the cytosol. 3-hydroxyacyl-CoA dehydratase (3-hydroxydecanoyl-CoA) (EC 4.2.1.74), encoded by WP_041522293.1 or WP_041522703.1 or WP_041523182.1 or WP_084591502.1.
- Decanoyl-CoA (n-C10:0CoA) + Flavin adenine dinucleotide oxidized ⇌ Trans-Dec-2-enoyl-CoA + Flavin adenine dinucleotide reduced in the cytosol. Acyl-CoA dehydrogenase (decanoyl-CoA) (EC 1.3.99.3), encoded by WP_041522056.1.
- (S)-3-Hydroxydecanoyl-CoA + Nicotinamide adenine dinucleotide → 3-Oxodecanoyl-CoA + H+ + Nicotinamide adenine dinucleotide - reduced in the cytosol. 3-hydroxyacyl-CoA dehydrogenase (3-oxodecanoyl-CoA) (EC 1.1.1.35), encoded by WP_041521895.1 or WP_041522293.1 or WP_041523182.1.
- Acetyl-CoA + Dodecanoyl-CoA (n-C12:0CoA) ⇌ 3-Oxotetradecanoyl-CoA + Coenzyme A in the cytosol. Acetyl-CoA C-acyltransferase (dodecanoyl-CoA) (r) (EC 2.3.1.9), encoded by WP_052481379.1.
- 3-Oxotetradecanoyl-CoA + H+ + Nicotinamide adenine dinucleotide - reduced ⇌ (S)-3-Hydroxytetradecanoyl-CoA + Nicotinamide adenine dinucleotide in the cytosol. 3-hydroxyacyl-CoA dehydrogenase (3-oxotetradecanoyl-CoA) (EC 1.1.1.35), encoded by WP_041522293.1 or WP_041523182.1.
- (S)-3-Hydroxytetradecanoyl-CoA + Nicotinamide adenine dinucleotide → 3-Oxotetradecanoyl-CoA + H+ + Nicotinamide adenine dinucleotide - reduced in the cytosol. 3-hydroxyacyl-CoA dehydrogenase (3-oxotetradecanoyl-CoA) (EC 1.1.1.35), encoded by WP_041521895.1 or WP_041522293.1 or WP_041523182.1.
- Acetyl-CoA + Tetradecanoyl-CoA (n-C14:0CoA) ⇌ 3-Oxohexadecanoyl-CoA + Coenzyme A in the cytosol. Acetyl-CoA C-acyltransferase (tetradecanoyl-CoA) (r) (EC 2.3.1.9), encoded by WP_052481379.1.
- 3-Oxohexadecanoyl-CoA + H+ + Nicotinamide adenine dinucleotide - reduced ⇌ (S)-3-Hydroxyhexadecanoyl-CoA + Nicotinamide adenine dinucleotide in the cytosol. 3-hydroxyacyl-CoA dehydrogenase (3-oxohexadecanoyl-CoA) (EC 1.1.1.35), encoded by WP_041522293.1 or WP_041523182.1.
- (S)-3-Hydroxyhexadecanoyl-CoA + Nicotinamide adenine dinucleotide → 3-Oxohexadecanoyl-CoA + H+ + Nicotinamide adenine dinucleotide - reduced in the cytosol. 3-hydroxyacyl-CoA dehydrogenase (3-oxohexadecanoyl-CoA) (EC 1.1.1.35), encoded by WP_041521895.1 or WP_041522293.1 or WP_041523182.1.
- 3-Oxooctadecanoyl-CoA + Coenzyme A ⇌ Acetyl-CoA + Palmitoyl-CoA (n-C16:0CoA) in the cytosol. Acetyl-CoA acyltransferase (hexadecanoyl-CoA), (r), encoded by WP_052481379.1.
- Acetyl-CoA + ATP + Bicarbonate → ADP + H+ + Malonyl-CoA + Phosphate in the cytosol. Acetyl-CoA carboxylase (EC 6.4.1.2), encoded by WP_041522537.1 and WP_041522538.1 and WP_041523492.1 and WP_041524760.1.
- Acyl carrier protein + Malonyl-CoA ⇌ Coenzyme A + Malonyl-[acyl-carrier protein] in the cytosol. Malonyl-CoA-ACP transacylase (EC 2.3.1.86), encoded by WP_041524679.1 or (WP_007640684.1 and WP_041524679.1).
- Acetoacetyl-ACP + 16 H+ + 5 Malonyl-[acyl-carrier protein] + 11 Nicotinamide adenine dinucleotide phosphate - reduced → 5 Acyl carrier protein + 5 CO2 + 6 H2O + 11 Nicotinamide adenine dinucleotide phosphate + Cis-tetradec-7-enoyl-[acyl-carrier protein] (n-C14:1) in the cytosol. Fatty acid biosynthesis (n-C14:1), no gene assigned.
- Acyl carrier protein + Acetyl-CoA ⇌ Acetyl-ACP + Coenzyme A in the cytosol. Acetyl-CoA ACP transacylase (EC 2.3.1.86), encoded by WP_041522412.1 or WP_041523743.1 or WP_041524063.1 or WP_041524066.1.
- Acetyl-ACP + H+ + Malonyl-[acyl-carrier protein] → Acyl carrier protein + Acetoacetyl-ACP + CO2 in the cytosol. Beta-ketoacyl-ACP synthase (EC 2.3.1.86), encoded by WP_041522412.1 or WP_041523175.1 or WP_041523743.1 or WP_041524062.1 or WP_041524063.1 or WP_041524066.1.
- Acetyl-CoA + H+ + Malonyl-[acyl-carrier protein] → Acetoacetyl-ACP + CO2 + Coenzyme A in the cytosol. Beta-ketoacyl-ACP synthase (2) (EC 2.3.1.180), encoded by WP_041524063.1 or WP_041524066.1.
- Dodecanoyl-ACP (n-C12:0ACP) + 2 H+ + Malonyl-[acyl-carrier protein] + Nicotinamide adenine dinucleotide phosphate - reduced → (R)-3-Hydroxytetradecanoyl-[acyl-carrier protein] + Acyl carrier protein + CO2 + Nicotinamide adenine dinucleotide phosphate in the cytosol. 3-hydroxy-myristoyl-ACP synthesis, encoded by (WP_041523174.1 and WP_041523175.1) or (WP_041523174.1 and WP_041524062.1).
- H+ + Malonyl-[acyl-carrier protein] → Acetyl-ACP + CO2 in the cytosol. Malonyl-ACP decarboxylase (EC 4.1.1.87), encoded by WP_041522412.1 or WP_041524062.1 or WP_041524063.1 or WP_041524066.1.
- 3-Oxododecanoyl-CoA + Coenzyme A → Acetyl-CoA + Decanoyl-CoA (n-C10:0CoA) in the cytosol. Acetyl-CoA C-acyltransferase (decanoyl-CoA) (r) (EC 2.3.1.9), encoded by WP_052481379.1.
- H2O + 0.02 CDPdiacylglycerol (E coli) → CMP + 2 H+ + 0.02 Phosphatidate (E.coli) in the cytosol. CDP-Diacylglycerol pyrophostatase (Ecoli), no gene assigned.
- CTP + H+ + 0.02 Phosphatidate (E.coli) ⇌ Diphosphate + 0.02 CDPdiacylglycerol (E coli) in the cytosol. CDP-Diacylglycerol synthetase (Ecoli), encoded by WP_041523115.1.
- 3-Oxododecanoyl-CoA + H+ + Nicotinamide adenine dinucleotide - reduced ⇌ (S)-3-Hydroxydodecanoyl-CoA + Nicotinamide adenine dinucleotide in the cytosol. 3-hydroxyacyl-CoA dehydrogenase (3-oxododecanoyl-CoA) (EC 1.1.1.35), encoded by WP_041522293.1 or WP_041523182.1.
- (S)-3-Hydroxydodecanoyl-CoA + Nicotinamide adenine dinucleotide → 3-Oxododecanoyl-CoA + H+ + Nicotinamide adenine dinucleotide - reduced in the cytosol. 3-hydroxyacyl-CoA dehydrogenase (3-oxododecanoyl-CoA) (EC 1.1.1.35), encoded by WP_041521895.1 or WP_041522293.1 or WP_041523182.1.
- 3-Oxooctadecanoyl-CoA + H+ + Nicotinamide adenine dinucleotide - reduced ⇌ (S)-3-Hydroxyoctadecanoyl-CoA + Nicotinamide adenine dinucleotide in the cytosol. 3-hydroxyacyl-CoA dehydrogenase (3-oxooctadecanoyl-CoA), peroxisomal (EC 1.1.1.35), encoded by WP_041522293.1 or WP_041523182.1.
- (S)-3-Hydroxyoctadecanoyl-CoA + Nicotinamide adenine dinucleotide → 3-Oxooctadecanoyl-CoA + H+ + Nicotinamide adenine dinucleotide - reduced in the cytosol. 3-hydroxyacyl-CoA dehydrogenase (3-oxooctadecanoyl-CoA) (EC 1.1.1.35), encoded by WP_041521895.1 or WP_041522293.1 or WP_041523182.1.

Genes: WP_052480897.1, WP_052481379.1, WP_041522537.1, WP_041522538.1, WP_041523492.1, WP_041524760.1, WP_041522056.1, WP_041522412.1, WP_041523743.1, WP_041524063.1, WP_041524066.1, WP_041521895.1, WP_041522703.1, WP_041523182.1, WP_084591502.1, WP_041523115.1, WP_041522293.1, WP_041523175.1, WP_041524062.1, WP_041523174.1, WP_041524679.1, WP_007640684.1